Cell wall organisation > sporopollenin > exine wall formation > exine patterning factor (DEX1)
Spirodela polyrhiza, MapMan bin assignment (PLAZA 5.0)

Identifier: 21.8.3.1
Parent bin: Cell wall organisation > sporopollenin > exine wall formation

Genes assigned to this bin (1):
- Spipo23G0006500
